Aminobenzoate degradation in Intestinimonas gabonensis
Subsystem of 1702285.3 (emmamglass/ProbioticsAndWomensHealth), a genome-scale metabolic model of Intestinimonas gabonensis. It holds 6 reactions and 16 genes.
The model file names no subsystems; reactions are grouped by the subsystem or pathway that their identifiers have in BiGG, VMH, KEGG or MetaCyc, so a group may be only a fragment of its pathway.
Identifiers like puf:UFO1_0089 are KEGG genes, often of other species, which seem to stand in for this genome's matching genes.

reaction | equation | compartment | EC | gene rule | PMID
rxn07623_c: 3-hydroxy-5-oxohexanoyl-CoA:acetate CoA-transferase | 3-Hydroxy-5-oxohexanoate + Acetyl-CoA <=> 3-Hydroxy-5-oxohexanoyl-CoA + Acetate | cytosol | 2.8.3.-, 2.8.3.8 | puf:UFO1_0089 or ibu:IB211_02976 or ibu:IB211_02421c or ibu:IB211_02422c or ibu:IB211_02977 or ibu:IB211_03339 or fpla:A4U99_00280 or rin:ACS15_5793 | -
rxn03869_c: Acylamide aminohydrolase | Benzamide + H2O => NH3 + Benzoate | cytosol | 3.5.1.4 | paej:H70737_07045 or lagg:B0E33_10030 or coh:EAV92_23510 | -
rxn27618_c: 4-Nitrophenylphosphatase | 4-Nitrophenyl phosphate + H2O <=> PNP + Phosphate | cytosol | 3.1.3.1, 3.1.3.2, 3.1.3.41 | cohn:KCTCHS21_32750 | -
rxn03969_c: vanillin:NAD oxidoreductase | Vanillin + H2O + NAD <=> Vanillate + NADH + 2 H+ | cytosol | 1.2.1.67 | phr:C6569_00880 or pstg:E8M01_18255 | -
rxn16138_c: 5-carboxyvanillate 5-carboxy-lyase (vanillate-forming) | 4-Hydroxy-5-methoxy-1,3-benzenedicarboxylate + H+ => CO2 + Vanillate | cytosol | - | brf:E4M01_02255 | -
rxn07479_c: (S)-2-Hydroxy-2-Phenylacetate:Acceptor 2-Oxidoreductase | (S)-Mandelate + FMN <=> Benzoylformate + FMNH2 | cytosol | 1.1.99.31 | bhm:D558_0941 | -